EMBL GEMs Bacillus panaciterrae DSM 19096, a genome-scale metabolic model of Bacillus panaciterrae DSM 19096: subsystems with one or two reactions
The model file names no subsystems; reactions are grouped by the subsystem or pathway that their identifiers have in BiGG, VMH, KEGG or MetaCyc, so a group may be only a fragment of its pathway.

Ubiquinone and other terpenoid-quinone biosynthesis
- 2-Oxoglutarate + H+ + Isochorismate -> 2-Succinyl-6-hydroxy-2,4-cyclohexadiene-1-carboxylate + CO2 + Pyruvate in the cytosol. 2 succinyl 6 hydroxy 2 4 cyclohexadiene 1 carboxylate synthase (EC 2.2.1.9, 2.5.1.64, 4.1.1.71), encoded by WP_028399696.1.

Benzoate degradation
- CoA + 3-Oxoadipyl-CoA -> Acetyl-CoA + Succinyl-CoA in the cytosol. 3-oxoadipyl-CoA thiolase (EC 2.3.1.174), encoded by WP_028399281.1 or WP_028403041.1.

Vitamins & Cofactor Biosynthesis
- Acyl carrier protein + H2O -> Apoprotein + H+ + Pantetheine 4'-phosphate in the cytosol. [acyl-carrier-protein] phosphodiesterase (EC 3.1.4.14), encoded by WP_028402184.1 or WP_028402982.1.

Propanoate metabolism
- ATP + CoA + Propionate (n-C3:0) -> AMP + Propanoyl-CoA + Diphosphate in the cytosol. Acetyl-CoA synthase (propionate) (EC 6.2.1.17), encoded by WP_028400780.1.
- ATP + Bicarbonate + Propanoyl-CoA -> ADP + H+ + (S)-Methylmalonyl-CoA + Phosphate in the cytosol. Propionyl-CoA carboxylase (EC 6.4.1.3), encoded by WP_028399109.1 or WP_028400262.1.

Alternate Carbon, Butanediol Metabolism
- CoA + NAD+ + R Acetoin -> Acetaldehyde + Acetyl-CoA + H+ + NADH in the cytosol. Acetoin dehydrogenase, encoded by WP_028400778.1 and WP_028400779.1 and WP_034670880.1.

Purine metabolism (De novo)
- 5-amino-1-(5-phospho-D-ribosyl)imidazole + ATP + CO2 + H2O -> 5-amino-1-(5-phospho-D-ribosyl)imidazole-4-carboxylate + ADP + 2 H+ + Phosphate in the cytosol. Phosphoribosylaminoimidazole carboxylase  ATP dependent, encoded by WP_028401220.1 and WP_028401221.1.

Stickland Reaction
- 2-Oxoglutarate + D-Alanine <-> D-Glutamate + Pyruvate in the cytosol. D-alanine transaminase (EC 2.6.1.21), encoded by WP_028401457.1.

Redox Metabolism
- Formaldehyde + H2O + NAD+ -> Formate + 2 H+ + NADH in the cytosol. Aldehyde dehydrogenase  formaldehyde  NAD (EC 1.2.1.46), encoded by WP_028400092.1.

Phenylalanine, tyrosine and tryptophan biosynthesis
- Chorismate + Ammonium -> Anthranilate + H+ + H2O + Pyruvate in the cytosol. Anthranilate synthase 2 (EC 4.1.3.27), encoded by WP_028402629.1 and WP_028402630.1.

Sulfur metabolism
- Adenosine 5'-phosphosulfate + Reduced thioredoxin -> AMP + 2 H+ + Sulfite + Oxidized thioredoxin in the cytosol. Adenosine 5'-phosphosulfate reductase; (EC 1.8.4.10), encoded by WP_028400396.1.
- Reduced FMN + O2 + Taurine -> Aminoacetaldehyde + FMN + H+ + H2O + Sulfite in the cytosol. FMNH2 dependent monooxygenase, encoded by WP_028401240.1.

ATP-driven transport
- ATP [cytosol] + H2O [cytosol] + L-Arginine [extracellular space] -> ADP [cytosol] + L-Arginine [cytosol] + H+ [cytosol] + Phosphate [cytosol]. L-arginine transport via ABC system (EC 3.6.3.21), encoded by WP_028399114.1 and WP_028399115.1 and WP_028399116.1.

Glycine, serine and threonine metabolism
- Betaine aldehyde + H2O + NAD+ -> Glycine betaine + 2 H+ + NADH in the cytosol. Betaine-aldehyde dehydrogenase (EC 1.2.1.8), encoded by WP_028401539.1.
- Glycine + H+ + Lipoylprotein -> CO2 + S Aminomethyldihydrolipoylprotein in the cytosol. Glycine-cleavage complex (EC 1.4.4.2), encoded by WP_028399175.1 and WP_028399176.1.

Alternate Carbon and Nitrogen source, Amines and Polyamines Metabolism
- Betaine aldehyde + H2O + NADP+ -> Glycine betaine + 2 H+ + NADPH in the cytosol. Betaine-aldehyde dehydrogenase (EC 1.2.1.8), encoded by WP_028401539.1.
- H2O + Choline sulfate -> Choline + H+ + Sulfate in the cytosol. CHOLINE-SULFATASE-RXN (EC 3.1.6.6), encoded by WP_028399876.1.

Aromatic Compound degradation
- H2O + NAD+ + Benzaldehyde -> 2 H+ + NADH + Benzoate in the cytosol. Benzaldehyde dehydrogenase (EC 1.2.1.29), encoded by WP_028403204.1.
- H2O + NAD+ + 4-Hydroxybenzaldehyde -> 4-Hydroxybenzoate + 2 H+ + NADH in the cytosol. VNDH 2 (EC 1.2.1.64), encoded by WP_028403204.1.

Cellulose Metabolism
- Phosphate + Cellobiose <-> D-Glucose 1-phosphate + D-Glucose in the cytosol. Cellobiose phosphorylase (EC 2.4.1.20), encoded by WP_028400714.1.

Other Amino Acid Metabolism
- Choline + NAD+ -> Betaine aldehyde + H+ + NADH in the cytosol. Choline dehydrogenase (EC 1.1.1.1), no gene assigned.
- D-Alanine + H2O + O2 -> Hydrogen peroxide + Ammonium + Pyruvate in the cytosol. D amino acid oxidase (EC 1.4.3.3), encoded by WP_028402460.1.

Folate biosynthesis
- Dihydroneopterin -> Glycolaldehyde + 2 Amino 4 hydroxy 6 hydroxymethyl 7 8 dihydropteridine in the cytosol. Dihydroneopterin aldolase, encoded by WP_028400947.1.

Riboflavin metabolism
- GTP + 3 H2O -> Formate + 2 H+ + Diphosphate + 2 5 Diamino 6 hydroxy 4 5 phosphoribosylamino pyrimidine in the cytosol. GTP cyclohydrolase II, encoded by WP_028399562.1 or WP_028402803.1.
- H+ + H2O + 2 5 Diamino 6 hydroxy 4 5 phosphoribosylamino pyrimidine -> 5-Amino-6-(5'-phosphoribosylamino)uracil + Ammonium in the cytosol. Diaminohydroxyphosphoribosylaminopyrimidine deaminase, encoded by WP_028399560.1 or WP_028402804.1.

Tetrahydrobiopterin
- H+ + NADH + 6,7-Dihydrobiopterin -> NAD+ + Tetrahydrobiopterin in the cytosol. 6,7-dihydropteridine reductase (EC 1.5.1.34), encoded by WP_028403059.1.

Pyrimidine catabolism
- 5,6-dihydrouracil + NADP+ <-> H+ + NADPH + Uracil in the cytosol. Dihydrouracil dehydrogenase (NADP) (EC 1.3.1.2), encoded by WP_028400068.1.

Methane metabolism
- Formate + NAD+ -> CO2 + NADH in the cytosol. Formate dehydrogenase (EC 1.2.1.2), encoded by (WP_028399317.1 and WP_028403317.1) or (WP_028399977.1 and WP_028403317.1).

Photosynthesis
- H+ + NADP+ + 2 Reduced ferredoxin <-> NADPH + 2 Oxidized ferredoxin in the cytosol. Ferredoxin---NADP+ reductase (EC 1.18.1.2), no gene assigned.

Respiratory chain
- NADP+ + Reduced ferredoxin <-> H+ + NADPH + Oxidized ferredoxin in the cytosol. FRDO (EC 1.18.1.2), no gene assigned.

One carbon pool by folate
- 5,6,7,8-Tetrahydrofolate + S Aminomethyldihydrolipoylprotein -> 5,10-Methylenetetrahydrofolate + Ammonium + Dihydrolipolprotein in the cytosol. Glycine cleavage complex (EC 2.1.2.10), encoded by WP_028399177.1.

Galactose metabolism
- H2O + Tryptophanyl-beta-D-glucuronide -> D-Glucuronate + H+ + L-Tryptophan in the cytosol. Beta-glucuronidase (tryptophanyl), no gene assigned.
- L-Tryptophan + UDP-D-glucuronate <-> UDP + Tryptophanyl-beta-D-glucuronide in the cytosol. Glucuronosyltransferase (tryptophanyl), no gene assigned.

Putative Transporters
- D-Glucarate [extracellular space] + H+ [extracellular space] <-> D-Glucarate [cytosol] + H+ [cytosol]. D-glucarate transport via proton symport, reversible, encoded by WP_034670770.1 or WP_051317203.1.
- 4-Aminobutanoate [cytosol] + L-Glutamate [extracellular space] <-> L-Glutamate [cytosol] + 4-Aminobutanoate [extracellular space]. 4-aminobutyrate/glutamate antiport, encoded by WP_028403007.1.

Glutathione metabolism
- 2 Reduced glutathione + Hydrogen peroxide -> Oxidized glutathione + 2 H2O in the cytosol. Glutathione peridoxase (EC 1.11.1.9), encoded by WP_028400048.1.

Nitrite metabolism
- 2 H+ + NADH + Hydroxylamine -> H2O + NAD+ + Ammonium in the cytosol. Hydroxylamine reductase (EC 1.7.99.1), encoded by WP_028399628.1.

Terpenoid backbone biosynthesis
- Hydroxymethylglutaryl CoA -> Acetoacetate + Acetyl-CoA in the cytosol. Hydroxymethylglutaryl-CoA lyase (EC 4.1.3.4), encoded by WP_028400264.1.

Central Metabolism
- Myo-Inositol + NAD+ -> H+ + NADH + 2-Inosose in the cytosol. Inositol 2-dehydrogenase (EC 1.1.1.18), encoded by WP_028403082.1 or WP_028403092.1 or WP_081415192.1.
- Acetoacetate + Succinyl-CoA -> Acetoacetyl-CoA + Succinate in the cytosol. 3-oxoacid CoA-transferase (Succinyl-CoA: acetoacetate) (EC 2.8.3.5), encoded by (WP_028400185.1 and WP_028400186.1) or (WP_028401413.1 and WP_028403212.1).

Fatty acid elongation
- Acetyl-CoA + 20 H+ + 7 Malonyl-CoA + 14 NADPH -> 7 CO2 + 8 CoA + 6 H2O + Hexadecanoate (n-C16:0) + 14 NADP+ in the cytosol. B-ketoacyl synthetase (palmitate, n-C16:0) (EC 2.3.1.85), encoded by (WP_028398979.1 and WP_028398980.1 and WP_028402572.1 and WP_028402598.1 and WP_028402689.1) or (WP_028398979.1 and WP_028398980.1 and WP_028400368.1 and WP_028401695.1 and WP_028402572.1 and WP_028402690.1).

Inositol phosphate metabolism
- D-Glucose 6-phosphate -> 1D-myo-Inositol 1-phosphate in the cytosol. Myo Inositol 1 phosphate synthase (EC 5.5.1.4), no gene assigned.

1 2 Propanediol Catabolism
- CoA + NAD+ + Propanal <-> H+ + NADH + Propanoyl-CoA in the cytosol. Methylmalonate-semialdehyde dehydrogenase (propanol) (EC 1.2.1.87), encoded by WP_028403086.1.

Inositol Metabolism
- CoA + Malonate semialdehyde + NAD+ -> Acetyl-CoA + CO2 + NADH in the cytosol. Methylmalonate-semialdehyde dehydrogenase (malonic semialdehyde) (EC 1.2.1.27), encoded by WP_028403086.1.

Nicotinate and nicotinamide metabolism
- H+ + Nicotinate + 5-Phospho-alpha-D-ribose 1-diphosphate -> Nicotinate D-ribonucleotide + Diphosphate in the cytosol. NAPRTase (EC 2.4.2.11), encoded by WP_028400296.1.

Other
- H+ + Ammonia <-> Ammonium in the cytosol. Ammomnium proton dissociation, spontaneous (no gene).

Biomass and maintenance functions
- ATP + H2O -> ADP + H+ + Phosphate in the cytosol. Nucleoside-triphosphatase (ATP) (EC 3.6.4.9), encoded by WP_028398968.1 or WP_028399254.1 or WP_028400955.1.
- ATP + H2O -> ADP + H+ + Phosphate in the cytosol. ATP maintenance requirement (EC 3.6.1.15, 3.6.1.3, 3.6.1.5), spontaneous (no gene).

Nitrate Reduction Pathway
- 5 H+ + Nitrite + 2 Ferredoxin (reduced form 4:2) -> H2O + 2 Ferredoxin (oxidized form 4:2) + Hydroxylamine in the cytosol. Nitrite Reductase (hydroxylamine forming), no gene assigned.

TCA cycle
- 2-Oxoglutarate + CoA + H+ + Oxidized ferredoxin -> CO2 + Succinyl-CoA + Reduced ferredoxin in the cytosol. 2-oxoglutarate synthase (rev) (EC 1.2.7.3), encoded by WP_028399058.1 and WP_028399059.1.
- ATP + Bicarbonate + Pyruvate -> ADP + H+ + Oxaloacetate + Phosphate in the cytosol. Pyruvate carboxylase (EC 6.4.1.1), encoded by WP_028398882.1 or WP_028400265.1 or WP_028400266.1.

Photorespiration/Glyoxylate Degredation
- H+ + Oxalate -> CO2 + Formate in the cytosol. Oxalate decarboxylase (EC 4.1.1.2), encoded by WP_028403058.1.

Homogentisate Pathway
- O2 + L-Phenylalanine + Tetrahydrobiopterin -> H2O + L-Tyrosine + 6,7-Dihydrobiopterin in the cytosol. L-Phenylalanine,tetrahydrobiopterin:oxygen oxidoreductase (4-hydroxylating) Phenylalanine, tyrosine and tryptophan biosynthesis EC:1.14.16.1, encoded by WP_028401104.1.

Respiration
- ATP + Diphosphate -> ADP + Inorganic triphosphate in the cytosol. Polyphosphate kinase, encoded by WP_028399462.1 or WP_081415186.1.

Starch metabolism
- 399 H2O + Pullulan (n=1200 repeat units, alpha-1,4 and alph-1,6 bounds) -> 400 Maltotriose in the extracellular space. Pullulane hydrolysis by alpha-1,6 pullulanase and ?, encoded by WP_028399765.1.

Raffinose Metabolism
- H2O + Raffinose -> D-Fructose + Melibiose in the cytosol. Raffinose hydrolyzing enzyme (EC 3.2.1.26), encoded by WP_028400323.1 or WP_028403343.1.

Alternate Carbon source
- H2O + Raffinose -> D-Fructose + Melibiose in the periplasm. Raffinose hydrolase (EC 3.2.1.26), encoded by WP_028403343.1.

Pentose and glucuronate interconversions
- H+ [extracellular space] + Ribitol [extracellular space] -> H+ [cytosol] + Ribitol [cytosol]. Ribitol transport in via proton symporter, no gene assigned.
- NAD+ + Ribitol <-> H+ + NADH + D-Ribulose in the cytosol. Ribitol dehydrogenase (EC 1.1.1.56), encoded by WP_051317153.1.

Secondary transporters
- H+ [extracellular space] + D-Sorbitol [extracellular space] -> H+ [cytosol] + D-Sorbitol [cytosol]. D sorbitol transport in via proton symport, encoded by WP_051317177.1.

Glycogen and sucrose metabolism
- D-Fructose 6-phosphate + UDPglucose -> H+ + Sucrose 6-phosphate + UDP in the cytosol. Sucrose phosphate synthase (EC 2.4.1.14), encoded by WP_028402616.1.
- H2O + Sucrose 6-phosphate -> Phosphate + Sucrose in the cytosol. Sucrose-phosphate phosphatase (EC 3.1.3.24), no gene assigned.

Oxidoreduction of electron transfer metabolites
- H+ + NADPH + Succinyl-CoA <-> CoA + NADP+ + Succinic semialdehyde in the cytosol. Succinyl-coA reductase (NADPH) (EC 1.2.1.76), encoded by WP_028401769.1.

SUCC transport
- ATP [cytosol] + H2O [cytosol] + Succinate [extracellular space] -> ADP [cytosol] + H+ [cytosol] + Phosphate [cytosol] + Succinate [cytosol]. Succinate transport via ABC system, encoded by WP_081415183.1.

Lipopolysaccharide biosynthesis
- DTDP-L-rhamnose + NADP+ <-> DTDP-4-dehydro-6-deoxy-L-mannose + H+ + NADPH in the cytosol. DTDP-4-dehydrorhamnose reductase (EC 1.1.1.133), encoded by WP_028403420.1.

Cofactor and Prosthetic Group Metabolism
- Hydrogen peroxide + Reduced thioredoxin -> 2 H2O + Oxidized thioredoxin in the cytosol. Hydrogen peroxide reductase (thioredoxin) (EC 1.11.1.16), encoded by (WP_028398847.1 and WP_028400715.1) or (WP_028399867.1 and WP_028400285.1) or (WP_028399867.1 and WP_028403319.1).

Thiamine metabolism
- H2O + Thiamin -> 4-Amino-5-hydroxymethyl-2-methylpyrimidine + 4-Methyl-5-(2-hydroxyethyl)-thiazole + H+ in the cytosol. Thiaminase (EC 3.5.99.2), encoded by WP_028402455.1.

Tryptophan metabolism
- 2-Oxoglutarate + L-Tryptophan <-> L-Glutamate + Indolepyruvate in the cytosol. Tryptophan transaminase (EC 2.6.1.27), encoded by WP_028400273.1 or WP_028401352.1 or WP_028402082.1 or WP_028403102.1 or WP_051317288.1.

Aminosugar metabolism
- H2O + UDP-N-acetyl-D-glucosamine -> N-Acetyl-D-mannosamine + H+ + UDP in the cytosol. UDP-N-acetyl-D-glucosamine 2-epimerase (Hydrolysis) (EC 5.1.3.7), encoded by WP_028401473.1.

UREA CYCLE
- 2 H+ + H2O + Urea -> CO2 + 2 Ammonium in the cytosol. Urease (EC 3.5.1.5), encoded by WP_028400540.1 and WP_028400541.1 and WP_028400542.1.